# Valine, leucine and isoleucine degradation - Alkalicoccobacillus gibsonii
KEGG pathway bgi00280
Organism: Alkalicoccobacillus gibsonii (Prokaryotes > Bacteria > Bacilli > Alkalicoccobacillus)
The steps and any description are KEGG's general ones. This genome's genes are matched to them by orthology.
Class: Metabolism > Amino acid metabolism

Leucine degradation, leucine => acetoacetate + acetyl-CoA (module M00036, partly present):
(1) L-Leucine <=> 4-Methyl-2-oxopentanoate. L-Leucine + 2-Oxoglutarate <=> 4-Methyl-2-oxopentanoate + L-Glutamate (R01090, EC 2.6.1.42). Catalysed by branched-chain amino acid aminotransferase: BGM20_13555, BGM20_16230.
(2) 4-Methyl-2-oxopentanoate + Enzyme N6-(lipoyl)lysine => [Dihydrolipoyllysine-residue (2-methylpropanoyl)transferase] S-(3-methylbutanoyl)dihydrolipoyllysine. 4-Methyl-2-oxopentanoate + Thiamin diphosphate <=> 3-Methyl-1-hydroxybutyl-ThPP + CO2 (R07601, EC 1.2.4.4). Catalysed by 2-oxoisovalerate dehydrogenase E1 component subunit alpha: BGM20_05770; 2-oxoisovalerate dehydrogenase E1 component subunit beta: BGM20_05765. Then: 3-Methyl-1-hydroxybutyl-ThPP + Enzyme N6-(lipoyl)lysine <=> [Dihydrolipoyllysine-residue (2-methylpropanoyl)transferase] S-(3-methylbutanoyl)dihydrolipoyllysine + Thiamin diphosphate (R07602, EC 1.2.4.4). Catalysed by 2-oxoisovalerate dehydrogenase E1 component subunit alpha: BGM20_05770; 2-oxoisovalerate dehydrogenase E1 component subunit beta: BGM20_05765.
(3) [Dihydrolipoyllysine-residue (2-methylpropanoyl)transferase] S-(3-methylbutanoyl)dihydrolipoyllysine => 3-Methylbutanoyl-CoA + Enzyme N6-(dihydrolipoyl)lysine. 3-Methylbutanoyl-CoA + Enzyme N6-(dihydrolipoyl)lysine <=> CoA + [Dihydrolipoyllysine-residue (2-methylpropanoyl)transferase] S-(3-methylbutanoyl)dihydrolipoyllysine (R04097, EC 2.3.1.168). Catalysed by 2-oxoisovalerate dehydrogenase E2 component (dihydrolipoyl transacylase): BGM20_05760.
(4) Enzyme N6-(dihydrolipoyl)lysine => Enzyme N6-(lipoyl)lysine. Enzyme N6-(dihydrolipoyl)lysine + NAD+ <=> Enzyme N6-(lipoyl)lysine + NADH + H+ (R07618, EC 1.8.1.4). Catalysed by dihydrolipoyl dehydrogenase: BGM20_05775, BGM20_19225, BGM20_01675.
(5) From the product of step 3: 3-Methylbutanoyl-CoA => 3-Methylcrotonyl-CoA. Reaction R04095. No gene is listed for this step.
(6) 3-Methylcrotonyl-CoA => 3-Methylglutaconyl-CoA. Reaction R04138. No gene is listed for this step.
(7) 3-Methylglutaconyl-CoA <=> (S)-3-Hydroxy-3-methylglutaryl-CoA. Reaction R02085. No gene is listed for this step.
(8) (S)-3-Hydroxy-3-methylglutaryl-CoA => Acetoacetate. (S)-3-Hydroxy-3-methylglutaryl-CoA <=> Acetyl-CoA + Acetoacetate (R01360, EC 4.1.3.4). Catalysed by hydroxymethylglutaryl-CoA lyase: BGM20_03665.

Further reactions:
Propanoyl-CoA => (S)-Methylmalonyl-CoA. ATP + Propanoyl-CoA + HCO3- <=> ADP + Orthophosphate + (S)-Methylmalonyl-CoA (R01859, EC 6.4.1.3). Catalysed by propionyl-CoA carboxylase beta subunit: BGM20_05700.
(S)-Methylmalonyl-CoA <=> (R)-Methylmalonyl-CoA. (R)-Methylmalonyl-CoA <=> (S)-Methylmalonyl-CoA (R02765, EC 5.1.99.1). Catalysed by methylmalonyl-CoA/ethylmalonyl-CoA epimerase: BGM20_05705.
L-Leucine <=> 4-Methyl-2-oxopentanoate. L-Leucine + H2O + NAD+ <=> 4-Methyl-2-oxopentanoate + Ammonia + NADH + H+ (R01088, EC 1.4.1.9). Catalysed by leucine dehydrogenase: BGM20_05785.
3-Methyl-2-oxobutanoic acid + Thiamin diphosphate => 2-Methyl-1-hydroxypropyl-ThPP. 3-Methyl-2-oxobutanoic acid + Thiamin diphosphate <=> 2-Methyl-1-hydroxypropyl-ThPP + CO2 (R07599, EC 1.2.4.4). Catalysed by 2-oxoisovalerate dehydrogenase E1 component subunit alpha: BGM20_05770; 2-oxoisovalerate dehydrogenase E1 component subunit beta: BGM20_05765.
2-Methyl-1-hydroxypropyl-ThPP + Enzyme N6-(lipoyl)lysine <=> [Dihydrolipoyllysine-residue (2-methylpropanoyl)transferase] S-(2-methylpropanoyl)dihydrolipoyllysine + Thiamin diphosphate (R07600, EC 1.2.4.4). Catalysed by 2-oxoisovalerate dehydrogenase E1 component subunit alpha: BGM20_05770; 2-oxoisovalerate dehydrogenase E1 component subunit beta: BGM20_05765.
(S)-3-Methyl-2-oxopentanoic acid + Thiamin diphosphate => 2-Methyl-1-hydroxybutyl-ThPP. (S)-3-Methyl-2-oxopentanoic acid + Thiamin diphosphate <=> 2-Methyl-1-hydroxybutyl-ThPP + CO2 (R07603, EC 1.2.4.4). Catalysed by 2-oxoisovalerate dehydrogenase E1 component subunit alpha: BGM20_05770; 2-oxoisovalerate dehydrogenase E1 component subunit beta: BGM20_05765.
Enzyme N6-(lipoyl)lysine + 2-Methyl-1-hydroxybutyl-ThPP => [Dihydrolipoyllysine-residue (2-methylpropanoyl)transferase] S-(2-methylbutanoyl)dihydrolipoyllysine + Thiamin diphosphate. 2-Methyl-1-hydroxybutyl-ThPP + Enzyme N6-(lipoyl)lysine <=> [Dihydrolipoyllysine-residue (2-methylpropanoyl)transferase] S-(2-methylbutanoyl)dihydrolipoyllysine + Thiamin diphosphate (R07604, EC 1.2.4.4). Catalysed by 2-oxoisovalerate dehydrogenase E1 component subunit alpha: BGM20_05770; 2-oxoisovalerate dehydrogenase E1 component subunit beta: BGM20_05765.
[Dihydrolipoyllysine-residue (2-methylpropanoyl)transferase] S-(2-methylbutanoyl)dihydrolipoyllysine => (S)-2-Methylbutanoyl-CoA + Enzyme N6-(dihydrolipoyl)lysine. (S)-2-Methylbutanoyl-CoA + Enzyme N6-(dihydrolipoyl)lysine <=> CoA + [Dihydrolipoyllysine-residue (2-methylpropanoyl)transferase] S-(2-methylbutanoyl)dihydrolipoyllysine (R03174, EC 2.3.1.168). Catalysed by 2-oxoisovalerate dehydrogenase E2 component (dihydrolipoyl transacylase): BGM20_05760.
2-Methylacetoacetyl-CoA => Propanoyl-CoA + Acetyl-CoA. Propanoyl-CoA + Acetyl-CoA <=> CoA + 2-Methylacetoacetyl-CoA (R00927, EC 2.3.1.16). Catalysed by acetyl-CoA acyltransferase: BGM20_10525.
Acetyl-CoA <=> Acetoacetyl-CoA. 2 Acetyl-CoA <=> CoA + Acetoacetyl-CoA (R00238, EC 2.3.1.16, 2.3.1.9). Catalysed by acetyl-CoA C-acetyltransferase: BGM20_20450, BGM20_05830; acetyl-CoA acyltransferase: BGM20_10525.
[Dihydrolipoyllysine-residue (2-methylpropanoyl)transferase] S-(2-methylpropanoyl)dihydrolipoyllysine => 2-Methylpropanoyl-CoA + Enzyme N6-(dihydrolipoyl)lysine. 2-Methylpropanoyl-CoA + Enzyme N6-(dihydrolipoyl)lysine <=> CoA + [Dihydrolipoyllysine-residue (2-methylpropanoyl)transferase] S-(2-methylpropanoyl)dihydrolipoyllysine (R02662, EC 2.3.1.168). Catalysed by 2-oxoisovalerate dehydrogenase E2 component (dihydrolipoyl transacylase): BGM20_05760.
(S)-Methylmalonate semialdehyde => Methylmalonate. (S)-Methylmalonate semialdehyde + NAD+ + H2O <=> Methylmalonate + NADH + H+ (R03869, EC 1.2.1.3). Catalysed by aldehyde dehydrogenase (NAD+): BGM20_13245, BGM20_14200, BGM20_13695, BGM20_04240.
Acetoacetate <=> Acetoacetyl-CoA. Succinyl-CoA + Acetoacetate <=> Succinate + Acetoacetyl-CoA (R00410, EC 2.8.3.5). Catalysed by 3-oxoacid CoA-transferase subunit A: BGM20_13770; 3-oxoacid CoA-transferase subunit B: BGM20_13765.
L-Valine <=> 3-Methyl-2-oxobutanoic acid. L-Valine + 2-Oxoglutarate <=> 3-Methyl-2-oxobutanoic acid + L-Glutamate (R01214, EC 2.6.1.42). Catalysed by branched-chain amino acid aminotransferase: BGM20_13555, BGM20_16230.
L-Valine <=> 3-Methyl-2-oxobutanoic acid. L-Valine + H2O + NAD+ <=> 3-Methyl-2-oxobutanoic acid + Ammonia + NADH + H+ (R01434, EC 1.4.1.9). Catalysed by leucine dehydrogenase: BGM20_05785.
2-Methyl-3-oxopropanoate => Propanoyl-CoA. 2-Methyl-3-oxopropanoate + CoA + NAD+ <=> Propanoyl-CoA + CO2 + NADH + H+ (R00922, EC 1.2.1.27). Catalysed by malonate-semialdehyde dehydrogenase (acetylating) / methylmalonate-semialdehyde dehydrogenase: BGM20_14150.
L-Isoleucine <=> (S)-3-Methyl-2-oxopentanoic acid. L-Isoleucine + 2-Oxoglutarate <=> (S)-3-Methyl-2-oxopentanoic acid + L-Glutamate (R02199, EC 2.6.1.42). Catalysed by branched-chain amino acid aminotransferase: BGM20_13555, BGM20_16230.
L-3-Aminoisobutanoate <=> (S)-Methylmalonate semialdehyde. L-3-Aminoisobutanoate + 2-Oxoglutarate <=> (S)-Methylmalonate semialdehyde + L-Glutamate (R04188, EC 2.6.1.22). Catalysed by 4-aminobutyrate aminotransferase / (S)-3-amino-2-methylpropionate transaminase / 5-aminovalerate transaminase: BGM20_17025.
